Organism: Lactuca sativa
Source: MapMan bin assignment (PLAZA 5.0)

Genes assigned to this bin (1):
- Lsat_1_v5_gn_4_185681

MapMan bin: Protein biosynthesis > organelle machinery > mitochondrial ribosome > small ribosomal subunit proteome > component mtRPS17
Identifier: 17.7.1.2.15
Parent bin: Protein biosynthesis > organelle machinery > mitochondrial ribosome > small ribosomal subunit proteome
